AGORA2 Paeniclostridium sordellii R32462: Butanoate metabolism
Organism: Paeniclostridium sordellii R32462
7 reactions and 5 genes.
Reactions are grouped by the subsystem they have in other AGORA2 strains.

- (S)-3-hydroxybutanoyl-CoA(4-) <-> (R)-3-hydroxybutanoyl-CoA(4-) in the cytoplasm. (S)-3-Hydroxybutanoyl-coa[c] 3-epimerase (EC 5.1.2.3), no gene assigned.
- crotonoyl-CoA(4-) + proton + Nicotinamide adenine dinucleotide - reduced -> Butanoyl-CoA + Nicotinamide adenine dinucleotide in the cytoplasm. acyl-CoA dehydrogenase (butanoyl-CoA), encoded by Paeniclostridium_sordellii_R32462__.RAST.CDS.2867.
- crotonoyl-CoA(4-) + Oxidized ferredoxin + 2 proton + 2 Nicotinamide adenine dinucleotide - reduced <-> Butanoyl-CoA + Reduced ferredoxin + 2 Nicotinamide adenine dinucleotide in the cytoplasm. Conversion of crotonoyl-CoA to butyryl-CoA by Bcd-Etf complex, no gene assigned.
- Butanoyl-CoA + hydrogenphosphate <-> Butanoyl phosphate + Coenzyme A in the cytoplasm. Phosphate butyryltransferase (EC 2.3.1.19), encoded by Paeniclostridium_sordellii_R32462__.RAST.CDS.3120 or Paeniclostridium_sordellii_R32462__.RAST.CDS.2919.
- ATP + Butyrate <-> ADP + Butanoyl phosphate in the cytoplasm. Butyrate kinase, reversible (EC 2.7.2.7), encoded by Paeniclostridium_sordellii_R32462__.RAST.CDS.3119 or Paeniclostridium_sordellii_R32462__.RAST.CDS.2408.
- Reduced ferredoxin [cytoplasm] + Nicotinamide adenine dinucleotide [cytoplasm] <-> Oxidized ferredoxin [cytoplasm] + proton [extracellular] + Nicotinamide adenine dinucleotide - reduced [cytoplasm]. Ferredoxin:NAD oxidoreductase, generating a proton motive force (EC 1.18.1.3), no gene assigned.
- Hydroxymethylglutaryl-CoA -> Acetoacetate + Acetyl-CoA in the cytoplasm. Hydroxymethylglutaryl-CoA lyase (EC 4.1.3.4), no gene assigned.

Genes: Paeniclostridium_sordellii_R32462__.RAST.CDS.2867, Paeniclostridium_sordellii_R32462__.RAST.CDS.3119, Paeniclostridium_sordellii_R32462__.RAST.CDS.2408, Paeniclostridium_sordellii_R32462__.RAST.CDS.3120, Paeniclostridium_sordellii_R32462__.RAST.CDS.2919